A KEGG organism pathway
Organism: Francisella philomiragia GA01-2794 (Prokaryotes > Bacteria > other Gammaproteobacteria > Francisella)
The steps and any description are KEGG's general ones. This genome's genes are matched to them by orthology.

[Reaction sequence 1 (genes listed for only part of it)]
Step 1: Tetrahydrofolate <=> 5,10-Methylenetetrahydrofolate. 5,10-Methylenetetrahydrofolate + Glycine + H2O <=> Tetrahydrofolate + L-Serine (R00945, EC 2.1.2.1). Catalysed by glycine hydroxymethyltransferase: LA55_1420.
Step 2: 5,10-Methylenetetrahydrofolate <=> 5,10-Methenyltetrahydrofolate. 5,10-Methylenetetrahydrofolate + NADP+ <=> 5,10-Methenyltetrahydrofolate + NADPH (R01220, EC 1.5.1.5). Catalysed by methylenetetrahydrofolate dehydrogenase (NADP+) / methenyltetrahydrofolate cyclohydrolase: folD (LA55_412).
Step 3: 5,10-Methenyltetrahydrofolate <=> 10-Formyltetrahydrofolate. 5,10-Methenyltetrahydrofolate + H2O <=> 10-Formyltetrahydrofolate + H+ (R01655, EC 3.5.4.9). Catalysed by methylenetetrahydrofolate dehydrogenase (NADP+) / methenyltetrahydrofolate cyclohydrolase: folD.
Step 4: 10-Formyltetrahydrofolate <=> Tetrahydrofolate. Reaction R00943. No gene is listed for this step.

[Further reactions]
* Tetrahydrofolate <=> 5,10-Methylenetetrahydrofolate. [Protein]-S8-aminomethyldihydrolipoyllysine + Tetrahydrofolate <=> Dihydrolipoylprotein + 5,10-Methylenetetrahydrofolate + Ammonia (R04125, EC 2.1.2.10). Catalysed by glycine cleavage system T protein (aminomethyltransferase): gcvT (LA55_503).
* 5,10-Methylenetetrahydrofolate <=> Dihydrofolate. dUMP + 5,10-Methylenetetrahydrofolate <=> Dihydrofolate + dTMP (R02101, EC 2.1.1.45). Catalysed by thymidylate synthase: thyA (LA55_1410).
* Dihydrofolate <=> Tetrahydrofolate. Tetrahydrofolate + NAD+ <=> Dihydrofolate + NADH + H+ (R00936, EC 1.5.1.3). Catalysed by dihydrofolate reductase: dfrA (LA55_205).
* Dihydrofolate <=> Tetrahydrofolate. Tetrahydrofolate + NADP+ <=> Dihydrofolate + NADPH + H+ (R00939, EC 1.5.1.3). Catalysed by dihydrofolate reductase: dfrA.
* 5,10-Methenyltetrahydrofolate => Folinic acid. Folinic acid <=> 5,10-Methenyltetrahydrofolate + H2O (R02300, EC 2.1.2.10). Catalysed by glycine cleavage system T protein (aminomethyltransferase): gcvT.
* Folinic acid => 5,10-Methenyltetrahydrofolate. ATP + Folinic acid + H+ <=> ADP + Orthophosphate + 5,10-Methenyltetrahydrofolate (R02301, EC 6.3.3.2). Catalysed by 5-formyltetrahydrofolate cyclo-ligase: LA55_1401.
* 5,10-Methenyltetrahydrofolate => Tetrahydrofolate. 5'-Phosphoribosylglycinamide + 5,10-Methenyltetrahydrofolate + H2O <=> 5'-Phosphoribosyl-N-formylglycinamide + Tetrahydrofolate (R04326, EC 2.1.2.2). Catalysed by phosphoribosylglycinamide formyltransferase 1: purN (LA55_415).
* 10-Formyltetrahydrofolate => Tetrahydrofolate. 10-Formyltetrahydrofolate + H2O <=> Formate + Tetrahydrofolate (R00944, EC 3.5.1.10). Catalysed by formyltetrahydrofolate deformylase: purU (LA55_640).
* 10-Formyltetrahydrofolate => Tetrahydrofolate. L-Methionyl-tRNA + 10-Formyltetrahydrofolate <=> Tetrahydrofolate + N-Formylmethionyl-tRNA (R03940, EC 2.1.2.9). Catalysed by methionyl-tRNA formyltransferase: fmt (LA55_967).
* 10-Formyltetrahydrofolate <=> Tetrahydrofolate. 10-Formyltetrahydrofolate + 5'-Phosphoribosylglycinamide <=> Tetrahydrofolate + 5'-Phosphoribosyl-N-formylglycinamide (R04325, EC 2.1.2.2). Catalysed by phosphoribosylglycinamide formyltransferase 1: purN.
* 10-Formyltetrahydrofolate <=> Tetrahydrofolate. 10-Formyltetrahydrofolate + 1-(5'-Phosphoribosyl)-5-amino-4-imidazolecarboxamide <=> Tetrahydrofolate + 1-(5'-Phosphoribosyl)-5-formamido-4-imidazolecarboxamide (R04560, EC 2.1.2.3). Catalysed by phosphoribosylaminoimidazolecarboxamide formyltransferase / IMP cyclohydrolase: purH (LA55_152).
* Folate => Tetrahydrofolate. Tetrahydrofolate + 2 NAD+ <=> Folate + 2 NADH + 2 H+ (R00937, EC 1.5.1.3). Catalysed by dihydrofolate reductase: dfrA.
* Folate => Tetrahydrofolate. Tetrahydrofolate + 2 NADP+ <=> Folate + 2 NADPH + 2 H+ (R00940, EC 1.5.1.3). Catalysed by dihydrofolate reductase: dfrA.
* Folate <=> Dihydrofolate. Dihydrofolate + NAD+ <=> Folate + NADH + H+ (R02235, EC 1.5.1.3). Catalysed by dihydrofolate reductase: dfrA.
* Folate <=> Dihydrofolate. Dihydrofolate + NADP+ <=> Folate + NADPH + H+ (R02236, EC 1.5.1.3). Catalysed by dihydrofolate reductase: dfrA.

Name of this pathway: One carbon pool by folate - Francisella philomiragia GA01-2794
KEGG pathway fpz00670
Class: Metabolism > Metabolism of cofactors and vitamins

[Modules complete in this genome]
* Glycine cleavage system (M00621)
